Pyrimidine salvage in Halorarius litoreus BND22

Genome GCF_024362405.1 (Euryarchaeota); 8 of 11 orthologous groups present.

- Cdd, Cytidine deaminase (COG0295; EC 3.5.4.5): NL126_RS16560 (WP_255195989.1, 129 aa)
- SsnA, Cytosine deaminase (COG0402; EC 3.5.4.1): NL126_RS07490 (WP_255198298.1, 428 aa), NL126_RS14055 (WP_255195510.1, 344 aa)
- Upp, Uracil phosphoribosyltransferase (COG0035; EC 2.4.2.9): NL126_RS10530 (WP_255194830.1, 224 aa)
- Udk, Uridine kinase (COG0572; EC 2.7.1.48): NL126_RS14785 (WP_255195651.1, 210 aa)
- NrdB, Ribonucleotide reductase beta subunit (COG0208; EC 1.17.4.1): NL126_RS01640 (WP_255197161.1, 318 aa), NL126_RS02840 (WP_255197398.1, 317 aa), NL126_RS18215 (WP_255196306.1, 298 aa)
- NrdA, Ribonucleotide reductase alpha subunit (COG0209; EC 1.17.4.1): NL126_RS01940 (WP_255197218.1, 1039 aa)
- Tdk, Thymidine kinase (COG1435; EC 2.7.1.21): NL126_RS14485 (WP_255195593.1, 194 aa)
- Udp, Uridine phosphorylase (COG2820; EC 2.4.2.3): NL126_RS02175 (WP_255197264.1, 241 aa), NL126_RS16565 (WP_255195990.1, 274 aa)
Not found in this genome: PyrR (COG2065), DeoA (COG0213), URH1 (COG1957)
